HNRNPA1: predicted functional interactions
Reactome functional interaction network. Organism: Homo sapiens.

HNRNPA1 has a predicted functional interaction (classifier score) with ADAR (0.88), CCAR2 (0.88), CHTOP (0.88), CLN5 (0.88), DDX17 (0.88), DDX39A (0.92), DKC1 (0.88), G3BP2 (0.92), HNRNPA1L2 (0.95), HNRNPAB (0.91), HNRNPH3 (0.88), HNRNPUL2 (0.88), HSP90AA1 (0.88), HSPA5 (0.91), IGF2BP1 (0.90), IGF2BP3 (0.90), KHDRBS1 (0.94), KHSRP (0.93), NONO (0.95), PABPC1 (0.95), POLDIP3 (0.92), QKI (0.92), RALY (0.92), RBM10 (0.92), RBM14 (0.92), RBM15 (0.89), RBM6 (0.88), RRP1B (0.88), SCAF11 (0.88), SFPQ (0.95), SRPK1 (0.96), SYNCRIP (0.93), TAF15 (0.92), TARDBP (0.88), TRA2B (0.93), TTF2 (0.88), XPO1 (0.92), YWHAZ (0.88), ZC3H13 (0.88), ZNF326 (0.90).